# Carbohydrate metabolism > nucleotide sugar biosynthesis > UDP-D-glucuronic acid synthesis

Organism: Chondrus crispus
Source: MapMan bin assignment (Mercator4 X4, Ensembl Plants 39)

Carbohydrate metabolism > nucleotide sugar biosynthesis > UDP-D-glucuronic acid synthesis > UDP-D-glucose 6-dehydrogenase (1):
CHC_T00008869001

Carbohydrate metabolism > nucleotide sugar biosynthesis > UDP-D-glucuronic acid synthesis > myo-inositol oxidation pathway (MIOP) (3):
CHC_T00009031001, CHC_T00008380001, CHC_T00000045001

Identifier: 3.8.3
Parent bin: Carbohydrate metabolism > nucleotide sugar biosynthesis
Child terms with annotated genes: Carbohydrate metabolism > nucleotide sugar biosynthesis > UDP-D-glucuronic acid synthesis > UDP-D-glucose 6-dehydrogenase (1); Carbohydrate metabolism > nucleotide sugar biosynthesis > UDP-D-glucuronic acid synthesis > myo-inositol oxidation pathway (MIOP) (3)
